ABC transporters - Bifidobacterium bifidum S17
KEGG pathway bbi02010
Organism: Bifidobacterium bifidum S17 (Prokaryotes > Bacteria > Actinomycetota > Bifidobacterium)
Projected from a reference pathway through KEGG orthologs, so not all of it need apply to this organism.
Class: Environmental Information Processing > Membrane transport

The ATP-binding cassette (ABC) transporters form one of the largest known protein families, and are widespread in bacteria, archaea, and eukaryotes. They couple ATP hydrolysis to active transport of a wide variety of substrates such as ions, sugars, lipids, sterols, peptides, proteins, and drugs. The structure of a prokaryotic ABC transporter usually consists of three components; typically two integral membrane proteins each having six transmembrane segments, two peripheral proteins that bind and hydrolyze ATP, and a periplasmic (or lipoprotein) substrate-binding protein. Many of the genes for the three components form operons as in fact observed in many bacterial and archaeal genomes. On the other hand, in a typical eukaryotic ABC transporter, the membrane spanning protein and the ATP-binding protein are fused, forming a multi-domain protein with the membrane-spanning domain (MSD) and the nucleotide-binding domain (NBD).

## Interactions and regulation (reference wiring, genes placed by orthology)
- Key: -> activation, -| inhibition, => induced expression, =| repressed expression, --- binding, -+- dissociation, ..> indirect effect, -/- lost interaction, ... state change.
- Orthophosphate is linked to the complex of pstB + pstA + pstC + pstS (relation type not given)
- Teichoic acid is linked to the complex of tagH + tagG (relation type not given)
- L-Glutamate is linked to the complex of gluA + gluD + gluC + gluB/BBIF_1030 [gluB] (relation type not given)
- Lipoprotein is linked to BBIF_0725 [lolD] (relation type not given)
- Maltose/Maltodextrin is linked to msiK (relation type not given)
- Galactose oligosaccharide/Cyclomaltodextrin/Maltodextrin is linked to msiK (relation type not given)
- Melibiose/Raffinose/Isomaltotriose is linked to msiK (relation type not given)
- Mannitol/D-Sorbitol is linked to msiK (relation type not given)
- D-Methionine is linked to the complex of BBIF_1152 [metN] + BBIF_1151 [metI] + BBIF_1155 [metQ] (relation type not given)
- Sucrose/Maltose/alpha,alpha-Trehalose is linked to msiK (relation type not given)
- Glutathione is linked to the complex of BBIF_0635 [gsiA] + BBIF_0634 [gsiD] + BBIF_0633 [gsiC] + BBIF_0636 [gsiB] (relation type not given)
- Cellobiose is linked to msiK (relation type not given)
- Chitobiose is linked to BBIF_0394 [chiG] (relation type not given)
- alpha-1,5-L-Arabinobiose/alpha-1,5-L-Arabinotriose/alpha-1,5-L-Arabinotetraose is linked to msiK (relation type not given)
- Chitobiose is linked to msiK (relation type not given)
- D-Glucose/D-Mannose is linked to msiK (relation type not given)
- Biotin is linked to the complex of BBIF_0702 [bioM] + bioY (relation type not given)
- Biotin is linked to bioY (relation type not given)

## Genes
- msiK (BBIF_1765): cellobiose transport system, ATP-binding protein [K10112; EC 7.5.2.-]
- BBIF_0394: putative transporter protein [K17246]
- pstS (BBIF_1546): Phosphate-binding protein [K02040]
- pstC (BBIF_1545): Phosphate transport system permease protein [K02037]
- pstA (BBIF_1544): Phosphate transport system permease protein [K02038]
- pstB (BBIF_1543): beta-glucosides-specific IIA component [K02036; EC 7.3.2.1]
- gluB (BBIF_0691): Glutamate-binding protein GluB [K10005]
- BBIF_1030: solute binding protein of ABC transporter system [K10005]
- gluC (BBIF_0692): Glutamate transport system permease protein GluC [K10006]
- gluD (BBIF_0693): Glutamate transport system permease protein GluD [K10007]
- gluA (BBIF_0690): Glutamate transport system ATP-binding protein GluA [K10008; EC 7.4.2.1]
- BBIF_1155: YaeC family lipoprotein [K02073]
- BBIF_1151: D-methionine transport system permease protein [K02072]
- BBIF_1152: D-methionine transport system, ATP-binding protein [K02071]
- BBIF_0636: peptide/nickel transport system, extracellular solute-binding protein [K13889]
- BBIF_0633: peptide/nickel transport system, permease protein [K13890]
- BBIF_0634: peptide/nickel transport system, permease protein [K13891]
- BBIF_0635: peptide/nickel transport system, ATP-binding protein [K13892]
- bioY (BBIF_1582): BioY protein [K03523]
- BBIF_0702: cobalt/nickel transport system, ATP-binding protein [K16784; EC 7.6.2.-]
- tagG (BBIF_0735): teichoic acid transport system permease [K09692]
- tagH (BBIF_0736): teichoic acid transport system, ATP-binding protein [K09693; EC 7.5.2.4]
- BBIF_0725: ATP-binding protein of ABC transporter system [K09810; EC 7.6.2.-]
- ftsX (BBIF_0521): Cell division protein ftsX [K09811]
- ftsE (BBIF_0520): cell division ATP-binding protein FtsE [K09812]
- BBIF_0487: ATP-binding cassette, subfamily B [K18887]
- BBIF_1646: ATP-binding cassette, subfamily B [K18887]
- BBIF_0213: ATP-binding cassette, subfamily B [K18887]
- BBIF_0488: ATP-binding cassette, subfamily B [K18888]
- BBIF_0214: ATP-binding cassette, subfamily B [K18888]
- BBIF_1645: ATP-binding cassette, subfamily B [K18888]

## Compounds on the reference map, across all species
Orthophosphate; L-Glutamate; D-Glucose; Heme; Manganese; Glycine; Zinc cation; L-Alanine; L-Lysine; L-Aspartate; Glutathione; Sulfate; L-Arginine; L-Glutamine; L-Serine; Copper; L-Ornithine; L-Phenylalanine; Urea; Nitrite; Sucrose; sn-Glycerol 3-phosphate; D-Fructose; Oligopeptide; Dipeptide; Choline; Glycerol; Biotin; D-Ribose; L-Leucine; Putrescine; L-Histidine; myo-Inositol; N-Acetyl-D-glucosamine; L-Proline; L-Amino acid; D-Mannose; Cobalt ion; D-Xylose; L-Valine; Cellobiose; L-Threonine; Maltose; Adenosine; Lactose; Nitrate; Taurine; Riboflavin; L-Arabinose; HCO3-; Nickel; Inosine; Uridine; Spermidine; Thiosulfate; Deoxyguanosine; D-Galacturonate; Lipopolysaccharide; Thiamine; Xylitol; Guanosine; Mannitol; L-Isoleucine; 5-Aminolevulinate; Pectate; Cytidine; Carnitine; L-Cystine; Raffinose; Erythritol; Deoxyuridine; Deoxyadenosine; Betaine; D-Sorbitol; D-Methionine; Phospholipid; Deoxycytidine; Choline sulfate; Cyclomaltodextrin; alpha,alpha-Trehalose; Orthophosphoric monoester; Hydroxyproline; Inositol 1-phosphate; 4-Trimethylammoniobutanoate; 4-Amino-5-hydroxymethyl-2-methylpyrimidine; Sodium cation; Cyanate; D-Allose; Phthalate; Xylobiose; Bacitracin; Chitobiose; Nopaline; D-Rhamnose; Xanthosine; Lipoprotein; Maltotriose; Maltodextrin; Oleandomycin; Isomaltotriose; Digalacturonate; 2-Aminoethylphosphonate; Galactose oligosaccharide; Methyl beta-D-galactoside; (E)-4-(Trimethylammonio)but-2-enoate; Octopine; Ciprofloxacin; Melibiose; Deoxyinosine; Vitamin B12; Fe(III)hydroxamate; Fe(III)dicitrate; Fe-enterobactin; Molybdate; Norfloxacin; Capsular polysaccharide; Lipo-oligosaccharide; Teichoic acid; Hemine; Sparfloxacin; Moxifloxacin; Polymyxin B; Colistin sulfate; Fe2+; Fe3+; Alkanesulfonate; Coelichelin; AI-2; Mannopine; Nickel(2+); N-Formyl-4-amino-5-aminomethyl-2-methylpyrimidine; alpha-1,5-L-Arabinobiose; alpha-1,5-L-Arabinotriose; alpha-1,5-L-Arabinotetraose; Aldotetraouronic acid; Tungstate; D-Galactofuranose; S-Methyl-L-cysteine; Maltotetraose
